One subsystem of EMBL GEMs Sulfurospirillum arsenophilum NBRC 109478, a genome-scale metabolic model of Sulfurospirillum arsenophilum NBRC 109478: 11 reactions and 11 genes.
The model file names no subsystems; reactions are grouped by the subsystem or pathway that their identifiers have in BiGG, VMH, KEGG or MetaCyc, so a group may be only a fragment of its pathway.

reaction | equation | compartment | EC | gene rule | PMID
Histidinol-phosphatase | H2O + L-Histidinol phosphate => L-Histidinol + Phosphate | cytosol | 3.1.3.15 | WP_041958283.1 | -
Histidinol dehydrogenase | H2O + L-Histidinol + 2 NAD+ => 3 H+ + L-Histidine + 2 NADH | cytosol | 1.1.1.23 | WP_041957773.1 | -
Histidase r | L-Histidine => Ammonium + Urocanate | cytosol | 4.3.1.3 | WP_041958843.1 | -
Urocanase | H2O + Urocanate => 4-Imidazolone-5-propanoate | cytosol | 4.2.1.49 | - | -
Phosphoribosylpyrophosphate synthetase | ATP + Alpha-D-Ribose 5-phosphate <=> AMP + H+ + 5-Phospho-alpha-D-ribose 1-diphosphate | cytosol | 2.7.6.1 | WP_041956347.1 | -
ATP phosphoribosyltransferase | ATP + 5-Phospho-alpha-D-ribose 1-diphosphate => Diphosphate + 1-(5-Phosphoribosyl)-ATP | cytosol | 2.4.2.17 | WP_041956826.1 | -
Phosphoribosyl-ATP pyrophosphatase | H2O + 1-(5-Phosphoribosyl)-ATP => H+ + Diphosphate + 1-(5-Phosphoribosyl)-AMP | cytosol | 3.6.1.31 | WP_041956100.1 | -
Phosphoribosyl-AMP cyclohydrolase | H2O + 1-(5-Phosphoribosyl)-AMP => 1-(5-Phosphoribosyl)-5-[(5-phosphoribosylamino)methylideneamino]imidazole-4-carboxamide | cytosol | 3.5.4.19 | WP_041956100.1 | -
1-(5-phosphoribosyl)-5-[(5-phosphoribosylamino)methylideneamino)imidazole-4-carboxamide isomerase | 1-(5-Phosphoribosyl)-5-[(5-phosphoribosylamino)methylideneamino]imidazole-4-carboxamide <=> 5-[(5-phospho-1-deoxyribulos-1-ylamino)methylideneamino]-1-(5-phosphoribosyl)imidazole-4-carboxamide | cytosol | 5.3.1.16 | WP_041960197.1 | -
Imidazole-glycerol-3-phosphate synthase | L-Glutamine + 5-[(5-phospho-1-deoxyribulos-1-ylamino)methylideneamino]-1-(5-phosphoribosyl)imidazole-4-carboxamide => 5-Amino-1-(5-Phospho-D-ribosyl)imidazole-4-carboxamide + D-erythro-1-(Imidazol-4-yl)glycerol 3-phosphate + L-Glutamate + H+ | cytosol | 4.1.3.- | WP_041955868.1 or (WP_041955868.1 and WP_041959372.1) or (WP_041955868.1 and WP_041960198.1) | -
Imidazoleglycerol-phosphate dehydratase | D-erythro-1-(Imidazol-4-yl)glycerol 3-phosphate => H2O + 3-(Imidazol-4-yl)-2-oxopropyl phosphate | cytosol | 4.2.1.19 | WP_041957002.1 | -

Subsystem: Histidine metabolism